superpathway of sucrose and starch metabolism I (non-photosynthetic tissue)

Organism: Arabidopsis lyrata
Source: AlyrataCyc enzyme list, placed on PMN pathways by enzyme name (computationally predicted pathway/genome database)

Identifier: PWYQT-4466
Sub-pathways: starch biosynthesis; sucrose degradation III (sucrose invertase)
Evidence in the reference record: computational

Steps:
1. α-D-glucose 6-phosphate <=> β-D-glucose 6-phosphate (EC 5.1.3.15; GLUCOSE-6-PHOSPHATE-1-EPIMERASE-RXN; spontaneous)
   enzyme: D-glucose 6-phosphate 1-epimerase, encoded by AL7G29620, AL7G27110, AL6G25250, AL3G10560, AL5G44000, AL8G33290, AL8G45000
2. UDP-α-D-glucose + diphosphate <=> α-D-glucopyranose 1-phosphate + UTP + H+ (EC 2.7.7.64, 2.7.7.9; GLUC1PURIDYLTRANS-RXN)
   no enzyme is linked to this step in the database
[starch biosynthesis]
3. β-D-fructofuranose 6-phosphate <=> α-D-glucose 6-phosphate (EC 5.3.1.9; PGLUCISOM-RXN)
   enzyme: glucose-6-phosphate isomerase, encoded by AL1G53360, AL7G28580
4. D-glucopyranose 6-phosphate <=> α-D-glucopyranose 1-phosphate (EC 5.4.2.2; PHOSPHOGLUCMUT-RXN)
   enzyme: phosphoglucomutase, encoded by AL6G28620, AL2G30170, AL2G30270, AL1G36860, AL8G26110
5. H+ + α-D-glucopyranose 1-phosphate + ATP => ADP-α-D-glucose + diphosphate (EC 2.7.7.27; GLUC1PADENYLTRANS-RXN)
   enzyme: glucose-1-phosphate adenylyltransferase, encoded by AL7G11180, AL6G30670, AL4G19500, AL3G41820, AL1G15510, AL4G10790, AL8G21020, AL1G41200
6. ADP-α-D-glucose + a (1→4)-α-D-glucan => ADP + a (1→4)-α-D-glucan (EC 2.4.1.21; GLYCOGENSYN-RXN)
   enzyme: glycogen synthase, encoded by AL3G11070, AL5G11880, AL1G22860, AL8G43340, AL7G36170, AL6G35740
7. a (1→4)-α-D-glucan => a (1,6)-α-D-glucosyl-(1,4)-α-glucan (EC 2.4.1.18; RXN-14371)
   enzyme: 1,4-alpha-glucan branching enzyme, encoded by AL6G13160, AL219U10030, AL3G34160, AL4G32550
8. n (1,6)-α-D-glucosyl-(1,4)-α-glucan + n H2O => n maltooligosaccharide + n (1,6)-α-D-glucosyl-(1,4)-α-glucan (EC 3.2.1.68; RXN-14380)
   enzyme: Isoamylase, encoded by AL6G41470, AL4G37510, AL1G12820
9. n (1,6)-α-D-glucosyl-(1,4)-α-glucan => n amylopectin (RXN-14374; location: chloroplast stroma)
   no enzyme is linked to this step in the database
10. ADP-α-D-glucose + n (1→4)-α-D-glucan => ADP + n α-amylose (EC 2.4.1.242; RXN-14378)
   no enzyme is linked to this step in the database
   follows step 6
11. n α-amylose => n amylopectin (EC 2.4.1.18; RXN-14372)
   no enzyme is linked to this step in the database
12. n amylopectin + α-amylose => n starch (RXN-14373)
   no enzyme is linked to this step in the database
   follows step 10, 9
[sucrose degradation III (sucrose invertase)]
13. sucrose + H2O => β-D-fructofuranose + D-glucopyranose (EC 3.2.1.26, 3.2.1.48; 3.2.1.48-RXN)
   no enzyme is linked to this step in the database
14. D-glucopyranose + ATP => D-glucopyranose 6-phosphate + ADP + H+ (EC 2.7.1.1, 2.7.1.2; GLUCOKIN-RXN)
   enzyme: hexokinase, encoded by AL7G21650, AL7G23310, AL3G48360, AL3G33720, AL1G54260, AL1G58100, AL7G24540
   enzyme: glucokinase, encoded by AL7G12830
15. β-D-fructofuranose + ATP => H+ + β-D-fructofuranose 6-phosphate + ADP (EC 2.7.1.4; FRUCTOKINASE-RXN)
   enzyme: fructokinase, encoded by AL7G12830, AL7G23310, AL6G44092, AL3G33720, AL2G28290, AL2G19840, AL2G24240, AL5G35100, AL5G41390, AL5G35110, AL8G29990, AL1G15980, AL1G54260, AL8G26120, AL1G15970, AL1G58100, AL4G26640
   follows step 13

Genes (55): AL7G29620, AL7G27110, AL6G25250, AL3G10560, AL5G44000, AL8G33290, AL8G45000, AL1G53360, AL7G28580, AL6G28620, AL2G30170, AL2G30270, AL1G36860, AL8G26110, AL7G11180, AL6G30670, AL4G19500, AL3G41820, AL1G15510, AL4G10790, AL8G21020, AL1G41200, AL3G11070, AL5G11880, AL1G22860, AL8G43340, AL7G36170, AL6G35740, AL6G13160, AL219U10030, AL3G34160, AL4G32550, AL6G41470, AL4G37510, AL1G12820, AL7G21650, AL7G12830, AL7G23310, AL3G48360, AL3G33720, AL1G54260, AL1G58100, AL7G24540, AL6G44092, AL2G28290, AL2G19840, AL2G24240, AL5G35100, AL5G41390, AL5G35110, AL8G29990, AL1G15980, AL8G26120, AL1G15970, AL4G26640
